Organism: Candidatus Mancarchaeum acidiphilum Mia14, genome GCF_002214165.1 (Other_Archaea); 1 of 10 orthologous groups of one pathway present.

- MetK2, Archaeal S-adenosylmethionine synthetase (COG1812; EC 2.5.1.6): Mia14_RS02585 (WP_088820089.1, 399 aa)
Not found in this genome: ThrA (COG0460), MetA (COG1897), MetC (COG0626), MET2 (COG2021), MET17 (COG2873), MetE (COG0620), MetH1 (COG0646), MetH2 (COG1410), MetK (COG0192)

Pathway or system: Methionine biosynthesis.
